Peptidyl-diphthamide biosynthesis in Rickenella mellea

Class: Protein modification. Proteins placed by automatic annotation (unreviewed entries).

Member: 2-(3-amino-3-carboxypropyl)histidine synthase (EC 2.5.1.108). Genes: BD410DRAFT_817554 (A0A4R5XEC3)
  L-histidyl-[translation elongation factor 2] + S-adenosyl-L-methionine = 2-[(3S)-amino-3-carboxypropyl]-L-histidyl-[translation elongation factor 2] + S-methyl-5'-thioadenosine + H(+) [RHEA:36783]
Member: diphthine methyl ester synthase (EC 2.1.1.314). Genes: BD410DRAFT_729094 (A0A4Y7PSG4)
  2-[(3S)-amino-3-carboxypropyl]-L-histidyl-[translation elongation factor 2] + 4 S-adenosyl-L-methionine = diphthine methyl ester-[translation elongation factor 2] + 4 S-adenosyl-L-homocysteine + 3 H(+) [RHEA:42652]
Member. Genes: BD410DRAFT_730499 (A0A4Y7PPX5)
  2 [3Fe-4S](0)-[protein] + 2 Fe(2+)-[Dph3] + NADH = 2 [4Fe-4S](1+)-[protein] + 2 [Dph3] + NAD(+) + H(+) [RHEA:71239]
  [3Fe-4S](1+)-[protein] + Fe(2+)-[Dph3] = [3Fe-4S](0)-[protein] + Fe(3+)-[Dph3] [RHEA:71235]
Other members. Genes: BD410DRAFT_775153 (A0A4Y7PV16), BD410DRAFT_713419 (A0A4Y7QL47)
